A KEGG organism pathway
Organism: Bacillus sonorensis (Prokaryotes > Bacteria > Bacilli > Bacillus)
Genes are placed on KEGG's reference pathway by orthology. The organism may not use every step.

[Interactions and regulation (reference wiring, genes placed by orthology)]
  cheA activates S101395_02611 [cheY]/S101395_03098 [cheY], S101395_03089 [cheB] and S101395_03338 [cheV] by phosphorylation.
  S101395_03089 [cheB] activates and inhibits S101395_02446 [mcp] group (S101395_02446 [mcp], S101395_03349 [mcp], S101395_04023 [mcp], S101395_04024 [mcp], S101395_04025 [mcp], S101395_04562 [mcp], S101395_04614 [mcp], S101395_04987 [mcp]) by demethylation.
  S101395_02446 [mcp] group activates the complex of S101395_02029 [cheW]/S101395_03087 [cheW] + cheA.
  S101395_02611 [cheY]/S101395_03098 [cheY] acts indirectly on the complex of S101395_03099 [fliN] + S101395_03100 [fliM] + S101395_03110 [fliG].
  S101395_02611 [cheY]/S101395_03098 [cheY] dissociates from S101395_03086 [cheC].
  S101395_03086 [cheC] binds cheD.
  cheD activates S101395_02446 [mcp] group.
  The complex of S101395_03099 [fliN] + S101395_03100 [fliM] + S101395_03110 [fliG] acts indirectly on the complex of S101395_01386 [motA]/S101395_03389 [motA] + S101395_01387 [motB]/S101395_03390 [motB].
  cheR activates and inhibits S101395_02446 [mcp] group by methylation.
  S101395_03099 [fliN] inhibits S101395_02611 [cheY]/S101395_03098 [cheY] by dephosphorylation.
  D-Ribose activates S101395_00551 [rbsB]/S101395_04588 [rbsB].

[Genes]
  S101395_02446: Methyl-accepting chemotaxis protein McpB [K03406]
  S101395_03349: Methyl-accepting chemotaxis protein McpC [K03406]
  S101395_04023: Methyl-accepting chemotaxis protein McpB [K03406]
  S101395_04024: Methyl-accepting chemotaxis protein McpA [K03406]
  S101395_04025: Methyl-accepting chemotaxis protein TlpA [K03406]
  S101395_04562: Methyl-accepting chemotaxis protein McpA [K03406]
  S101395_04614: putative methyl-accepting chemotaxis protein [K03406]
  S101395_04987: Putative methyl-accepting chemotaxis protein YoaH [K03406]
  S101395_00551: D-xylose-binding periplasmic protein [K10439]
  S101395_04588: hypothetical protein [K10439]
  cheA (S101395_03088): Histidine kinase [K03407; EC 2.7.13.3]
  S101395_02029: Chemotaxis protein CheW [K03408]
  S101395_03087: Chemotaxis protein CheW [K03408]
  S101395_02611: Protein CcdB [K03413]
  S101395_03098: Chemotaxis protein CheY [K03413]
  S101395_03086: CheY-P phosphatase CheC [K03410]
  S101395_03089: Chemotaxis response regulator protein-glutamate methylesterase of group 1 operon [K03412; EC 3.1.1.61, 3.5.1.44]
  S101395_03338: Chemotaxis protein CheV [K03415]
  cheD (S101395_03085): Protein-glutamine glutaminase [K03411; EC 3.5.1.44]
  cheR (S101395_02196): Protein-glutamate O-methyltransferase [K00575; EC 2.1.1.80]
  S101395_03110: Flagellar motor switch protein FliG [K02410]
  S101395_03100: Flagellar motor switch protein FliM [K02416]
  S101395_03099: Flagellar motor switch phosphatase FliY [K02417]
  S101395_01386: uncharacterized protein [K02556]
  S101395_03389: Motility protein [K02556]
  S101395_01387: uncharacterized protein [K02557]
  S101395_03390: Motility protein [K02557]

Name of this pathway: Bacterial chemotaxis - Bacillus sonorensis
KEGG pathway bson02030
Class: Cellular Processes > Cell motility
